Organism: Chondrus crispus
Source: MapMan bin assignment (Mercator4 X4, Ensembl Plants 39)

Genes assigned to this bin (2):
- CHC_T00004794001 (hypothetical protein)
- CHC_T00007645001 (hypothetical protein)

MapMan bin: Protein biosynthesis > aminoacyl-tRNA synthetase activities > glycine-tRNA ligase
Identifier: 17.2.9
Parent bin: Protein biosynthesis > aminoacyl-tRNA synthetase activities
